Transferases: transferring one-carbon groups (EC 2.1) in the metabolic network rhea_THEMA of Thermotoga maritima (strain ATCC 43589 / DSM 3109 / JCM 10099 / NBRC 100826 / MSB8)

- ornithine carbamoyltransferase: carbamoyl phosphate + L-ornithine <=> H(+) + L-citrulline + phosphate [generic compartment 1]. Genes: TM_1097. EC 2.1.3.3
- 5-methyltetrahydropteroyltriglutamate--homocysteine S-methyltransferase: tetrahydropteroyltri-L-glutamate + L-methionine <=> L-homocysteine + 5-methyltetrahydropteroyltri-L-glutamate [generic compartment 1]. Genes: TM_1286. EC 2.1.1.14
- protein-L-isoaspartate(D-aspartate) O-methyltransferase: [protein]-L-isoaspartate alpha-methyl ester + S-adenosyl-L-homocysteine <=> [protein]-L-isoaspartate + S-adenosyl-L-methionine [generic compartment 1]. Genes: TM_0704. EC 2.1.1.77
- methylenetetrahydrofolate--tRNA-(uracil(54)-C(5))-methyltransferase [NAD(P)H-oxidizing]: 5-methyluridine(54) in tRNA + (6S)-5,6,7,8-tetrahydrofolate + NAD(+) <=> uridine(54) in tRNA + NADH + (6R)-5,10-methylene-5,6,7,8-tetrahydrofolate [generic compartment 1]. Genes: TM_0734. EC 2.1.1.74
- aminomethyltransferase: N(6)-[(R)-dihydrolipoyl]-L-lysyl-[protein] + (6R)-5,10-methylene-5,6,7,8-tetrahydrofolate + NH4(+) <=> N(6)-[(R)-S(8)-aminomethyldihydrolipoyl]-L-lysyl-[protein] + (6S)-5,6,7,8-tetrahydrofolate [generic compartment 1]. Genes: TM_0211. EC 2.1.2.10
- 16S rRNA (adenine(1518)-N(6)/adenine(1519)-N(6))-dimethyltransferase: adenosine(1518)/adenosine(1519) in 16S rRNA + 4 S-adenosyl-L-methionine <=> N(6)-dimethyladenosine(1518)/N(6)-dimethyladenosine(1519) in 16S rRNA + 4 S-adenosyl-L-homocysteine [generic compartment 1]. Genes: TM_1437. EC 2.1.1.182
- methionyl-tRNA formyltransferase: N-formyl-L-methionyl-tRNA(fMet) + (6S)-5,6,7,8-tetrahydrofolate <=> L-methionyl-tRNA(fMet) + (6R)-10-formyltetrahydrofolate [generic compartment 1]. Genes: TM_0528. EC 2.1.2.9
- protein-glutamate O-methyltransferase: L-glutamyl-[protein] + S-adenosyl-L-methionine <=> [protein]-L-glutamate 5-O-methyl ester + S-adenosyl-L-homocysteine [generic compartment 1]. Genes: TM_0464. EC 2.1.1.80
- tRNA (guanine(37)-N(1))-methyltransferase: guanosine(37) in tRNA + S-adenosyl-L-methionine <=> N(1)-methylguanosine(37) in tRNA + S-adenosyl-L-homocysteine [generic compartment 1]. Genes: TM_1569. EC 2.1.1.228
- demethylmenaquinone methyltransferase: a menaquinol + S-adenosyl-L-homocysteine <=> a 2-demethylmenaquinol + S-adenosyl-L-methionine [generic compartment 1]. Genes: TM_0753. EC 2.1.1.163
- tRNA (guanine(46)-N(7))-methyltransferase: N(7)-methylguanosine(46) in tRNA + S-adenosyl-L-homocysteine <=> guanosine(46) in tRNA + S-adenosyl-L-methionine [generic compartment 1]. Genes: TM_0925. EC 2.1.1.33
- 23S rRNA (pseudouridine(1915)-N(3))-methyltransferase: pseudouridine(1915) in 23S rRNA + S-adenosyl-L-methionine <=> N(3)-methylpseudouridine(1915) in 23S rRNA + S-adenosyl-L-homocysteine [generic compartment 1]. Genes: TM_0844. EC 2.1.1.177
- peptide chain release factor N(5)-glutamine methyltransferase: L-glutaminyl-[peptide chain release factor] + S-adenosyl-L-methionine <=> N(5)-methyl-L-glutaminyl-[peptide chain release factor] + S-adenosyl-L-homocysteine [generic compartment 1]. Genes: TM_0488. EC 2.1.1.297
- 23S rRNA (adenine(2503)-C(2))-methyltransferase: 2 oxidized [2Fe-2S]-[ferredoxin] + 2-methyladenosine(2503) in 23S rRNA + S-adenosyl-L-homocysteine + 5'-deoxyadenosine + L-methionine <=> 2 reduced [2Fe-2S]-[ferredoxin] + adenosine(2503) in 23S rRNA + 2 S-adenosyl-L-methionine [generic compartment 1]. Genes: TM_1715. EC 2.1.1.192
- 16S rRNA (cytidine(1402)-2'-O)-methyltransferase: 2'-O-methylcytidine(1402) in 16S rRNA + S-adenosyl-L-homocysteine <=> cytidine(1402) in 16S rRNA + S-adenosyl-L-methionine [generic compartment 1]. Genes: TM_0709. EC 2.1.1.198
- 16S rRNA (cytosine(1402)-N(4))-methyltransferase: cytidine(1402) in 16S rRNA + S-adenosyl-L-methionine <=> N(4)-methylcytidine(1402) in 16S rRNA + S-adenosyl-L-homocysteine [generic compartment 1]. Genes: TM_0872. EC 2.1.1.199
- 23S rRNA (adenine(2503)-C(2))-methyltransferase: 2 oxidized [2Fe-2S]-[ferredoxin] + 2-methyladenosine(37) in tRNA + S-adenosyl-L-homocysteine + 5'-deoxyadenosine + L-methionine <=> 2 reduced [2Fe-2S]-[ferredoxin] + adenosine(37) in tRNA + 2 S-adenosyl-L-methionine [generic compartment 1]. Genes: TM_1715. EC 2.1.1.192
- methylenetetrahydrofolate--tRNA-(uracil(54)-C(5))-methyltransferase [NAD(P)H-oxidizing]: 5-methyluridine(54) in tRNA + (6S)-5,6,7,8-tetrahydrofolate + NADP(+) <=> uridine(54) in tRNA + (6R)-5,10-methylene-5,6,7,8-tetrahydrofolate + NADPH [generic compartment 1]. Genes: TM_0734. EC 2.1.1.74
- glycine hydroxymethyltransferase: (6S)-5,6,7,8-tetrahydrofolate + L-serine <=> (6R)-5,10-methylene-5,6,7,8-tetrahydrofolate + glycine + H2O [generic compartment 1]. Genes: TM_0720. EC 2.1.2.1
- 3-methyl-2-oxobutanoate hydroxymethyltransferase: (6S)-5,6,7,8-tetrahydrofolate + 2-dehydropantoate <=> (6R)-5,10-methylene-5,6,7,8-tetrahydrofolate + 3-methyl-2-oxobutanoate + H2O [generic compartment 1]. Genes: TM_1728. EC 2.1.2.11
- thymidylate synthase (FAD): (6S)-5,6,7,8-tetrahydrofolate + NADP(+) + dTMP <=> (6R)-5,10-methylene-5,6,7,8-tetrahydrofolate + NADPH + H(+) + dUMP [generic compartment 1]. Genes: TM_0449. EC 2.1.1.148
- phosphoribosylaminoimidazolecarboxamide formyltransferase: 5-amino-1-(5-phospho-beta-D-ribosyl)imidazole-4-carboxamide + (6R)-10-formyltetrahydrofolate <=> (6S)-5,6,7,8-tetrahydrofolate + 5-formamido-1-(5-phospho-D-ribosyl)imidazole-4-carboxamide [generic compartment 1]. Genes: TM_1249. EC 2.1.2.3
- aspartate carbamoyltransferase: L-aspartate + carbamoyl phosphate <=> N-carbamoyl-L-aspartate + H(+) + phosphate [generic compartment 1]. Genes: TM_1642. EC 2.1.3.2
